Amino acids and related molecules in Chitinimonas taiwanensis DSM 18899
Subsystem of EMBL GEMs Chitinimonas taiwanensis DSM 18899, a genome-scale metabolic model of Chitinimonas taiwanensis DSM 18899. It holds 8 reactions and 4 genes.
The model file names no subsystems; reactions are grouped by the subsystem or pathway that their identifiers have in BiGG, VMH, KEGG or MetaCyc, so a group may be only a fragment of its pathway.

reaction | equation | compartment | EC | gene rule | PMID
DHAD3: Dihydroxy acid dehydratase  2 3 dihydroxy 3 methylpentanoate | (R)-2,3-Dihydroxy-3-methylpentanoate -> H2O + R 2 Oxo 3 methylpentanoate | cytosol | - | - | -
ILEDHr: Isoleucine dehydrogenase | H2O + L-Isoleucine + NAD+ <-> H+ + NADH + Ammonium + R 2 Oxo 3 methylpentanoate | cytosol | 1.4.1.20, 1.4.1.9 | WP_072426785.1 | -
HSTPTr: Histidinol phosphate transaminase | L-Glutamate + 3-(Imidazol-4-yl)-2-oxopropyl phosphate -> 2-Oxoglutarate + H+ + L-Histidinol phosphate | cytosol | 2.6.1.9 | WP_072427575.1 | -
MMSDHir: Methylmalonate semialdehyde dehydrogenase  acylating | CoA + NAD+ + S Methylmalonate semialdehyde -> CO2 + NADH + Propanoyl-CoA | cytosol | - | - | -
METSR_R1: L methionine R oxide reductase  trdrd | Reduced thioredoxin + L methionine R oxide -> H2O + L-Methionine + Oxidized thioredoxin | cytosol | - | WP_072427101.1 | -
METSR_R2: L methionine R oxide  H2O2 | Hydrogen peroxide + L-Methionine -> H2O + L methionine R oxide | cytosol | - | WP_072427101.1 | -
METSR_S2: L methionine S oxide reductase  H2O2 | Hydrogen peroxide + L-Methionine -> H2O + L Methionine S oxide | cytosol | - | WP_072429122.1 | -
METSR_S1: L methionine S oxide reductase  trdrd | Reduced thioredoxin + L Methionine S oxide -> H2O + L-Methionine + Oxidized thioredoxin | cytosol | 1.8.4.13, 1.8.4.14 | WP_072429122.1 | -

Genes: WP_072427575.1, WP_072426785.1, WP_072427101.1, WP_072429122.1